Pathway: Histidine metabolism - Acetobacter sp. JWB
KEGG pathway acet00340
Organism: Acetobacter sp. JWB (Prokaryotes > Bacteria > Alphaproteobacteria > Acetobacter)
Genes are placed on KEGG's reference pathway by orthology. The organism may not use every step.
Class: Metabolism > Amino acid metabolism

Histidine biosynthesis, PRPP => histidine (module M00026, complete in this genome):
(1) 5-Phospho-alpha-D-ribose 1-diphosphate <=> 1-(5-Phospho-D-ribosyl)-ATP. 1-(5-Phospho-D-ribosyl)-ATP + Diphosphate <=> ATP + 5-Phospho-alpha-D-ribose 1-diphosphate (R01071, EC 2.4.2.17). Catalysed by ATP phosphoribosyltransferase: DS739_10120; ATP phosphoribosyltransferase regulatory subunit: DS739_01670.
(2) 1-(5-Phospho-D-ribosyl)-ATP => Phosphoribosyl-AMP. 1-(5-Phospho-D-ribosyl)-ATP + H2O <=> Phosphoribosyl-AMP + Diphosphate (R04035, EC 3.6.1.31). Catalysed by phosphoribosyl-ATP pyrophosphohydrolase: DS739_12885.
(3) Phosphoribosyl-AMP => 5-(5-Phospho-D-ribosylaminoformimino)-1-(5-phosphoribosyl)-imidazole-4-carboxamide. Phosphoribosyl-AMP + H2O <=> 5-(5-Phospho-D-ribosylaminoformimino)-1-(5-phosphoribosyl)-imidazole-4-carboxamide (R04037, EC 3.5.4.19). Catalysed by phosphoribosyl-AMP cyclohydrolase: DS739_08820, DS739_07410.
(4) 5-(5-Phospho-D-ribosylaminoformimino)-1-(5-phosphoribosyl)-imidazole-4-carboxamide <=> N-(5'-Phospho-D-1'-ribulosylformimino)-5-amino-1-(5''-phospho-D-ribosyl)-4-imidazolecarboxamide (R04640, EC 5.3.1.16). Catalysed by phosphoribosylformimino-5-aminoimidazole carboxamide ribotide isomerase: hisA (DS739_12875).
(5) N-(5'-Phospho-D-1'-ribulosylformimino)-5-amino-1-(5''-phospho-D-ribosyl)-4-imidazolecarboxamide => D-erythro-1-(Imidazol-4-yl)glycerol 3-phosphate. N-(5'-Phospho-D-1'-ribulosylformimino)-5-amino-1-(5''-phospho-D-ribosyl)-4-imidazolecarboxamide + L-Glutamine <=> D-erythro-1-(Imidazol-4-yl)glycerol 3-phosphate + 1-(5'-Phosphoribosyl)-5-amino-4-imidazolecarboxamide + L-Glutamate (R04558, EC 4.3.2.10). Catalysed by imidazole glycerol-phosphate synthase subunit HisF: DS739_12880; imidazole glycerol-phosphate synthase subunit HisH: DS739_12870.
(6) D-erythro-1-(Imidazol-4-yl)glycerol 3-phosphate => 3-(Imidazol-4-yl)-2-oxopropyl phosphate. D-erythro-1-(Imidazol-4-yl)glycerol 3-phosphate <=> 3-(Imidazol-4-yl)-2-oxopropyl phosphate + H2O (R03457, EC 4.2.1.19). Catalysed by imidazoleglycerol-phosphate dehydratase: DS739_12865.
(7) 3-(Imidazol-4-yl)-2-oxopropyl phosphate <=> L-Histidinol phosphate. L-Histidinol phosphate + 2-Oxoglutarate <=> 3-(Imidazol-4-yl)-2-oxopropyl phosphate + L-Glutamate (R03243, EC 2.6.1.9). Catalysed by histidinol-phosphate aminotransferase: DS739_11300.
(8) L-Histidinol phosphate => L-Histidinol. L-Histidinol phosphate + H2O <=> L-Histidinol + Orthophosphate (R03013, EC 3.1.3.15). Catalysed by histidinol-phosphatase: DS739_06185.
(9) L-Histidinol => L-Histidinal. L-Histidinol + NAD+ <=> L-Histidinal + NADH + H+ (R03012, EC 1.1.1.23). Catalysed by histidinol dehydrogenase: hisD (DS739_10125).
(10) L-Histidinal => L-Histidine. L-Histidinal + H2O + NAD+ <=> L-Histidine + NADH + H+ (R01163, EC 1.1.1.23). Catalysed by histidinol dehydrogenase: hisD.

Further reactions:
  Imidazole-4-acetaldehyde => Imidazole-4-acetate. Imidazole-4-acetaldehyde + NAD+ + H2O <=> Imidazole-4-acetate + NADH + H+ (R04065, EC 1.2.1.3). Catalysed by aldehyde dehydrogenase (NAD+): DS739_10170.

Modules complete in this genome:
  Histidine biosynthesis, PRPP => histidine (M00026)
